Organism: Homo sapiens
Evidence: text mining, prediction, high-throughput screens or automatic expansion of pathway diagrams; not curated as such by hand

Text-mined or predicted regulation:
1. EGF (Pro-epidermal growth factor) acts on [this gene product] [BEL-Large-Corpus; PMID 17081983]
2. CEBPG (CCAAT/enhancer-binding protein gamma) induces transcription of [this gene product] [ExTRI; PMID 12526103, 16132117, 2404278]
3. NR1I2 (Nuclear receptor subfamily 1 group I member 2) induces transcription of [this gene product] [GEREDB; PMID 12695338, 16620787, 19593667]
4. NR1I3 (Nuclear receptor subfamily 1 group I member 3) induces transcription of [this gene product] [GEREDB; PMID 11752103, 12695338, 15833929]
5. SP3 (Transcription factor Sp3) induces transcription of [this gene product] [ExTRI; PMID 10556032, 11846400, 16132117]
6. ESR1 (Estrogen receptor) induces transcription of [this gene product] [ExTRI, GEREDB, PAZAR, ReMap, DoRothEA confidence B; PMID 15456840, 23747343]
7. JUN (Transcription factor Jun) induces transcription of [this gene product] [ExTRI; PMID 12526103, 23747343]
8. NFE2L2 (Nuclear factor erythroid 2-related factor 2) induces transcription of [this gene product] [ExTRI, ReMap, DoRothEA confidence D; PMID 16806086, 22089114]
9. NR1H4 (Bile acid receptor) induces transcription of [this gene product] [ExTRI; PMID 17127344, 21330447]
10. NR5A2 (Nuclear receptor subfamily 5 group A member 2) induces transcription of [this gene product] [ExTRI, ReMap, DoRothEA confidence D; PMID 11590139, 12837754]
11. AHR (Aryl hydrocarbon receptor) induces transcription of [this gene product] [GEREDB; PMID 15833929]
12. CEBPB (CCAAT/enhancer-binding protein beta) induces transcription of [this gene product] [ENCODE-proximal, ExTRI, ReMap, DoRothEA confidence D; PMID 17196161]
13. EWSR1 (RNA-binding protein EWS) induces transcription of [this gene product] [ExTRI; PMID 18523561]
14. FOSB+JUN complex induces transcription of [this gene product] [ExTRI; PMID 23747343]
15. FOSB+JUNB complex induces transcription of [this gene product] [ExTRI; PMID 23747343]
16. FOSB+JUND complex induces transcription of [this gene product] [ExTRI; PMID 23747343]
17. FOSL1+JUN complex induces transcription of [this gene product] [ExTRI; PMID 23747343]
18. FOSL1+JUNB complex induces transcription of [this gene product] [ExTRI; PMID 23747343]
19. FOSL1+JUND complex induces transcription of [this gene product] [ExTRI; PMID 23747343]
20. FOSL2+JUN complex induces transcription of [this gene product] [ExTRI; PMID 23747343]
21. FOSL2+JUNB complex induces transcription of [this gene product] [ExTRI; PMID 23747343]
22. FOSL2+JUND complex induces transcription of [this gene product] [ExTRI; PMID 23747343]
23. FOS+JUN complex induces transcription of [this gene product] [ExTRI; PMID 23747343]
24. FOS+JUNB complex induces transcription of [this gene product] [ExTRI; PMID 23747343]
25. FOS+JUND complex induces transcription of [this gene product] [ExTRI; PMID 23747343]
26. GATA3 (Trans-acting T-cell-specific transcription factor GATA-3) induces transcription of [this gene product] [ExTRI, PAZAR, DoRothEA confidence D; PMID 23874392]
27. ID4 (DNA-binding protein inhibitor ID-4) induces transcription of [this gene product] [ExTRI; PMID 21531766]
28. JUN complex induces transcription of [this gene product] [ExTRI; PMID 23747343]
29. JUNB complex induces transcription of [this gene product] [ExTRI; PMID 23747343]
30. JUNB+JUND complex induces transcription of [this gene product] [ExTRI; PMID 23747343]
31. JUND complex induces transcription of [this gene product] [ExTRI; PMID 23747343]
32. JUN+JUNB complex induces transcription of [this gene product] [ExTRI; PMID 23747343]
33. JUN+JUND complex induces transcription of [this gene product] [ExTRI; PMID 23747343]
34. KLF12 (Krueppel-like factor 12) induces transcription of [this gene product] [ExTRI; PMID 16615998]
35. KMT2A (Histone-lysine N-methyltransferase 2A) induces transcription of [this gene product] [ExTRI; PMID 21330447]
36. MTF1 (Metal regulatory transcription factor 1) induces transcription of [this gene product] [ExTRI; PMID 21738690]
37. PLAGL1 (Zinc finger protein PLAGL1) induces transcription of [this gene product] [ExTRI; PMID 20363751]
38. PURA (Transcriptional activator protein Pur-alpha) induces transcription of [this gene product] [ExTRI; PMID 19720825]
39. VDR (Vitamin D3 receptor) induces transcription of [this gene product] [ARACNe-GTEx, ExTRI, ReMap, DoRothEA confidence C; PMID 15824121]
40. WT1 (Wilms tumor protein) induces transcription of [this gene product] [ExTRI; PMID 18523561]
41. ZNF20 (Zinc finger protein 20) induces transcription of [this gene product] [ExTRI; PMID 22178458]
42. Transcription factors without a cited paper, each regulates transcription of [this gene product]: ARID2, ATF1, ATF3, BACH1, BHLHE40, CEBPD, CLOCK, CUX1, ELF1, ELF3, ESRRA, ETS1, ETV4, FOXK2, GATA6, HNF1B, HNF4G, IKZF1, IRF1, IRF9, KLF13, KLF5, KLF6, MAFF, MAX, MAZ, MBD3, MYCN, NR1H2, NR2F2, NR2F6, PPARG, RFX5, SIX5, SMAD3, SNAI2, SOX13, SOX9, SRF, TCF12, TCF7L2, TFAP2A, TFAP4, TWIST1, USF1, USF2, ZBTB33, ZC3H8, ZEB1, ZEB2, ZHX1, ZHX2, ZKSCAN1, ZNF175, ZNF263, ZNF318, ZNF92 [ReMap, DoRothEA confidence D]; CEBPA [PAZAR, ReMap, DoRothEA confidence B]; CTCF [ENCODE-proximal, PAZAR, DoRothEA confidence D]; EGR1, FOS, FOXA1, GATA2, STAT1, TFAP2C [PAZAR, DoRothEA confidence D]; EP300 [ENCODE-distal]; FOSL2 [HOCOMOCO, ReMap, DoRothEA confidence C]; HNF4A [ENCODE-proximal, PAZAR, ReMap, DoRothEA confidence B]; JUND [HOCOMOCO, JASPAR, ReMap, DoRothEA confidence C]; NR3C1 [ENCODE-proximal, ReMap, DoRothEA confidence D]
43. Phosphorylation at Ser911 by EGF [BEL-Large-Corpus; PMID 17081983]

Target: ABCC3
Identifier: O15438
Protein name: ATP-binding cassette sub-family C member 3